MapMan bin: Protein homeostasis > ubiquitin-proteasome system > N-degron pathways
Species: Glycine max
Database: MapMan bin assignment (MapMan store resource 533)
Identifier: 19.2.1
Parent bin: Protein homeostasis > ubiquitin-proteasome system
Child terms with annotated genes: Protein homeostasis > ubiquitin-proteasome system > N-degron pathways > Ac/N-degron pathway (8); Protein homeostasis > ubiquitin-proteasome system > N-degron pathways > Arg/N-degron pathway (27); Protein homeostasis > ubiquitin-proteasome system > N-degron pathways > Pro/N-degron pathway (33)

Protein homeostasis > ubiquitin-proteasome system > N-degron pathways > Ac/N-degron pathway (8):
LOC100778181, LOC100789952, LOC100798396, LOC100804054, LOC100804291, LOC100811171, LOC100811370, LOC100813205

Protein homeostasis > ubiquitin-proteasome system > N-degron pathways > Arg/N-degron pathway (27):
LOC100527888 LOC100775871 LOC100776583 LOC100777850 LOC100780162 LOC100780234 LOC100781307 LOC100782681 LOC100787174 LOC100793546 LOC100797790 LOC100799491 LOC100800920 LOC100804362 LOC100805101 LOC100805411 LOC100805660 LOC100806375 LOC100806473 LOC100806607 LOC100807889 LOC100808252 LOC100809541 LOC100810087 LOC100811165
LOC100818009 LOC100819405

Protein homeostasis > ubiquitin-proteasome system > N-degron pathways > Pro/N-degron pathway (33):
- glyma.03g169100
- glyma.13g000100
- LOC100527526 (putative ubiquitin-conjugating enzyme)
- LOC100527756 (uncharacterized LOC100527756)
- LOC100779498 (armadillo repeat-containing protein 8)
- LOC100780061 (protein CLP1 homolog)
- LOC100780502 (WD repeat-containing protein 26 homolog)
- LOC100781300 (WD repeat-containing protein 26 homolog)
- LOC100782483 (protein RMD5 homolog)
- LOC100787810 (protein GID8 homolog)
- LOC100788371 (protein RMD5 homolog)
- LOC100790685 (ubiquitin-conjugating enzyme E2 4)
- LOC100791133 (ubiquitin-conjugating enzyme E2 5)
- LOC100792593 (protein RMD5 homolog)
- LOC100794027 (COMPASS-like H3K4 histone methylase component WDR5B)
- LOC100796349 (glucose-induced degradation protein 4 homolog)
- LOC100797084 (ran-binding protein M homolog)
- LOC100799170 (armadillo repeat-containing protein 8)
- LOC100799584 (protein RMD5 homolog)
- LOC100799640 (glucose-induced degradation protein 4 homolog)
- LOC100801954 (armadillo repeat-containing protein 8)
- LOC100802844 (WD repeat-containing protein 26 homolog)
- LOC100804969 (ubiquitin-conjugating enzyme E2 5)
- LOC100805248 (uncharacterized LOC100805248)
- LOC100805319 (ran-binding protein M homolog)
- LOC100805356 (ubiquitin-conjugating enzyme E2 5-like)
- LOC100805602 (ubiquitin carboxyl-terminal hydrolase 14)
- LOC100812138 (ubiquitin-conjugating enzyme E2 4)
- LOC100813925 (WD repeat-containing protein 26 homolog)
- LOC100816664 (ubiquitin carboxyl-terminal hydrolase 14)
- LOC100818922 (WD repeat-containing protein WDS homolog)
- LOC100820568 (protein GID8 homolog)
- UBC4 (ubiquitin carrier protein 4)
